Secologanin and strictosidine biosynthesis

Organism: Beta vulgaris
Source: Plant Reactome R-BVU-1119438; GO: terpenoid biosynthetic process (GO:0016114)

Inferred computationally, by protein orthology, from the curated rice pathway; names of forms and residue numbers follow that pathway's proteins.

Parent pathway: Secondary metabolism

Steps in order:

Reaction 1: Aromatic-L-amino-acid decarboxylase
Equation: L-Trp => CO2 + tryptamine
Compartment: cytosol
Catalysed by: Tryptophan decarboxylase, aromatic-L-amino-acid decarboxylase activity (EC 4.1.1.28)
Where:
  L-Trp = L-tryptophan zwitterion
  Tryptophan decarboxylase = any of LOC104900602, LOC104883300, Homologues of Tryptophan decarboxylase (LOC_OS10G26110.1), LOC104899307
  Homologues of Tryptophan decarboxylase (LOC_OS10G26110.1) = any of LOC104908309, LOC104902495
Followed by: step 2
Leads on, in another pathway, to: tryptamine+O2+NADPH->N-hydroxyl-tryptamine+H2O+NADP+ (in IAA biosynthesis I)

Reaction 2: Strictosidine synthase
Equation: tryptamine + secologanin => strictosidine + H2O
Compartment: cytosol
Catalysed by: strictosidine synthase, strictosidine synthase activity (EC 3.5.99.13)
Where:
  strictosidine = 3alpha(S)-strictosidine
  strictosidine synthase = any of Homologues of strictosidine synthase (LOC_OS09G20810.1), LOC104897750, LOC104899876, LOC104888836, LOC104883969, LOC104889459
  Homologues of strictosidine synthase (LOC_OS09G20810.1) = any of LOC104892800, LOC104900450

Genes (12): LOC104883300, LOC104883969, LOC104888836, LOC104889459, LOC104892800, LOC104897750, LOC104899307, LOC104899876, LOC104900450, LOC104900602, LOC104902495, LOC104908309